AGORA2 Granulicatella adiacens ATCC 49175: genome-scale metabolic model of Granulicatella adiacens ATCC 49175 (version 2.01)
AGORA2 reconstructs the metabolism of human-associated microbes: drafts from KBase/ModelSEED refined with the DEMETER pipeline (Heinken et al. 2023, PMID 36658342).

The model has 877 reactions, 850 metabolites and 515 genes. Metabolites by compartment: cytoplasm 739, extracellular 111.
Reactions are grouped by the subsystem they have in other AGORA2 strains.

Subsystems (reactions, genes):
- Exchange/demand reaction: 121, 112
- Transport, extracellular: 120, 87
- Glycerophospholipid metabolism: 99, 14
- Fatty acid synthesis: 82, 4
- Nucleotide interconversion: 54, 27
- Cell wall biosynthesis: 46, 19
- Glycolysis/gluconeogenesis: 29, 32
- Peptide metabolism: 18, 2
- Pyruvate metabolism: 17, 14
- Pyrimidine synthesis: 16, 7
- Pentose phosphate pathway: 15, 17
- Starch and sucrose metabolism: 14, 11
- Aminosugar metabolism: 13, 13
- Pentose and glucuronate interconversions: 11, 11
- Methionine and cysteine metabolism: 11, 14
- Glycine, serine, alanine, and threonine metabolism: 11, 9
- Folate metabolism: 11, 8
- Fructose and mannose metabolism: 11, 15
- NAD metabolism: 11, 9
- Valine, leucine, and isoleucine metabolism: 10, 5
- Fatty acid oxidation: 9, 6
- CoA synthesis: 9, 8
- Arginine and proline metabolism: 8, 9
- Purine catabolism: 7, 4
- Alanine and aspartate metabolism: 7, 6
- Propanoate metabolism: 6, 6
- Citric acid cycle: 6, 9
- Pyrimidine catabolism: 6, 5
- Squalene and cholesterol synthesis: 6, 7
- Vitamin B12 metabolism: 5, 0
- Terpenoid backbone biosynthesis: 5, 3
- Vitamin B2 metabolism: 5, 5
- Thiamine metabolism: 5, 6
- Vitamin B6 metabolism: 4, 4
- Nucleotide salvage pathway: 4, 4
- Cholesterol metabolism: 4, 4
- Galactose metabolism: 4, 6
- Purine synthesis: 3, 2
- Glutathione metabolism: 3, 3
- Respiration: 3, 17
- Phenylalanine metabolism: 3, 3
- Glyoxylate and dicarboxylate metabolism: 3, 2
- Inositol phosphate metabolism: 3, 1
- Tyrosine metabolism: 2, 3
- Tetrahydrobiopterin metabolism: 2, 1
- Lipopolysaccharide biosynthesis: 2, 2
- Glutamate metabolism: 2, 2
- Unassigned: 2, 7
- Plant polysaccharide degradation: 2, 2
- ROS detoxification: 2, 2
- Sulfur metabolism: 2, 4
- Benzoate degradation: 1, 1
- Beta-alanine metabolism: 1, 1
- Tryptophan metabolism: 1, 1
- Lysine metabolism: 1, 1
- Butanoate metabolism: 1, 1
- Ascorbate and aldarate metabolism: 1, 1
- Biotin metabolism: 1, 3
- Heme synthesis: 1, 1
- Drug metabolism: 1, 1
- Urea cycle: 1, 0
- tRNA Charging: 1, 1
- Miscellaneous: 1, 0
- Biosynthesis of siderophore group nonribosomal peptides: 1, 1
- Histidine metabolism: 1, 1
- Oxidative phosphorylation: 1, 1
- Vitamin A metabolism: 1, 1
- Lipoate metabolism: 1, 3
- Selenoamino acid metabolism: 1, 1
- Steroid metabolism: 1, 1
- Others: 1, 2
- CoA catabolism: 1, 1
- Bile acid synthesis: 1, 1
- Reactions with no subsystem: 1, 0

Biomass reaction biomass091: 0.0079397 10-Formyltetrahydrofolate + 0.0079397 2-Demethylmenaquinone 8 + 0.0079397 5-Methyltetrahydrofolate + 0.0079397 acyl carrier protein + 0.0018061 Peptidoglycan polymer (n subunits) + 0.0079397 Adenosylcobalamin + 0.0018061 Anteisoheptadecanoyllipoteichoic acid (n=24), linked, unsubstituted + 0.0018061 Anteisoheptadecanoyllipoteichoic acid (n=24), linked, N-acetyl-D-glucosamine + 0.0018061 Anteisoheptadecanoyllipoteichoic acid (n=24), linked, D-alanine substituted + 0.0018061 Anteisoheptadecanoyllipoteichoic acid (n=24), linked, glucose substituted + 0.26756 L-alanine + 0.0079397 S-Adenosyl-L-methionine + 0.1934 L-arginine + 0.14833 L-asparagine + 0.14833 L-aspartate + 41.2914 ATP + 0.0079397 calcium(2+) + 0.0079397 Chloride + 0.0085871 cardiolipin (tetraoctadecanoyl, n-C18:0) + 0.0085871 cardiolipin (14-methyl-hexadecanoyl, anteiso-C17) + 0.0085871 cardiolipin (15-methyl-hexadecanoyl, iso-C17) + 0.0079397 Coenzyme A + 0.0079397 Co2+ + 0.026124 CTP + 0.0079397 Cu2+ + 0.056954 L-cysteine + 0.016883 dATP + 0.0099938 dCTP + 0.0099938 dGTP + DNA replication + 0.016883 dTTP + 0.0079397 Flavin adenine dinucleotide oxidized + 0.0079397 Fe2+ + 0.0079397 Fe3+ + 0.26101 L-glutamine + 0.26101 L-glutamate + 0.40933 Glycine + 0.0018061 glycerol teichoic acid (n=45), linked, unsubstituted + 0.0018061 glycerol teichoic acid (n=45), linked, D-ala substituted + 0.0018061 glycerol teichoic acid (n=45), linked, glucose substituted + 0.0079397 Reduced glutathione + 0.042403 GTP + 41.257 proton + 0.081948 L-histidine + 0.0018061 Isoheptadecanoyllipoteichoic acid (n=24), linked, unsubstituted + 0.0018061 Isoheptadecanoyllipoteichoic acid (n=24), linked, N-acetyl-D-glucosamine + 0.0018061 Isoheptadecanoyllipoteichoic acid (n=24), linked, D-alanine substituted + 0.0018061 Isoheptadecanoyllipoteichoic acid (n=24), linked, glucose substituted + 0.27043 L-isoleucine + 0.0079397 potassium + 0.34746 L-leucine + 0.3237 L-lysine + 0.1135 L-methionine + 0.0079397 magnesium + 0.0079397 Mn2+ + 0.0079397 Menaquinone 8 + 0.0079397 Nicotinamide adenine dinucleotide + 0.0079397 Nicotinamide adenine dinucleotide phosphate + 0.0085871 phosphatidylethanolamine (dioctadecanoyl, n-C18:0) + 0.0085871 Phosphatidylethanolamine (14-methyl-hexadecanoyl, anteiso-C17) + 0.0085871 Phosphatidylethanolamine (15-methyl-hexadecanoyl, iso-C17) + 0.0085871 Phosphatidylglycerol (dioctadecanoyl, n-C18:0) + 0.0085871 Phosphatidylglycerol (14-methyl-hexadecanoyl, anteiso-C17) + 0.0085871 Phosphatidylglycerol (15-methyl-hexadecanoyl, iso-C17) + 0.17619 L-phenylalanine + 0.0079397 Protoheme + 0.16103 L-proline + Protein biosynthesis + 0.0079397 Putrescine + 0.0079397 Pyridoxal 5-phosphate + 0.0079397 Ubiquinone-8 + 0.0079397 Riboflavin + RNA transcription + 0.21675 L-serine + 0.0079397 Siroheme + 0.0079397 sulfate + 0.0079397 Spermidine + 0.0018061 Stearoyllipoteichoic acid (n=24), linked, unsubstituted + 0.0018061 Stearoyllipoteichoic acid (n=24), linked, N-acetyl-D-glucosamine + 0.0018061 Stearoyllipoteichoic acid (n=24), linked, D-alanine substituted + 0.0018061 Stearoyllipoteichoic acid (n=24), linked, glucose substituted + 0.0018061 minor teichoic acid (acetylgalactosamine glucose phosphate, n=30) + 0.0079397 5,6,7,8-Tetrahydrofolate + 0.0079397 Thiamine diphosphate + 0.18684 L-threonine + 0.054496 L-tryptophan + 0.11104 L-tyrosine + 0.0018061 Undecaprenyl diphosphate + 0.028225 UTP + 0.30772 L-valine + 0.0079397 Zinc => 0.0072242 Peptidoglycan polymer (n-1 subunits) + 41.257 ADP + 0.0079397 apoprotein + Produced biomass + 0.0079397 Cobinamide + 0.0079397 5,6-Dimethylbenzimidazole + 45.354 Water + 41.2491 hydrogenphosphate + 0.1849 Diphosphate